A KEGG organism pathway
Organism: Agromyces soli (Prokaryotes > Bacteria > Actinomycetota > Agromyces)
Genes are placed on KEGG's reference pathway by orthology. The organism may not use every step.

[Genes]
- MTP13_16640: undecaprenyl/decaprenyl-phosphate alpha-N-acetylglucosaminyl 1-phosphate transferase [K02851; EC 2.7.8.33, 2.7.8.35]
- MTP13_10530: glycosyltransferase family 2 protein [K11936; EC 2.4.1.-]
- cysE (MTP13_16675): serine O-acetyltransferase [K00640; EC 2.3.1.30]
- MTP13_11695: glycosyltransferase family 2 protein [K16557; EC 2.4.-.-]

Name of this pathway: Exopolysaccharide biosynthesis - Agromyces soli
KEGG pathway asoi00543
Class: Metabolism > Glycan biosynthesis and metabolism
